Anaplerotic Reactions in Bacillus ligniniphilus L1
Subsystem of EMBL GEMs Bacillus ligniniphilus L1, a genome-scale metabolic model of Bacillus ligniniphilus L1. It holds 6 reactions and 8 genes.
The model file names no subsystems; reactions are grouped by the subsystem or pathway that their identifiers have in BiGG, VMH, KEGG or MetaCyc, so a group may be only a fragment of its pathway.

1. Isocitrate lyase, EC 4.1.3.1
   Isocitrate -> Glyoxylate + Succinate  (cytosol)
   Genes: WP_081599627.1

2. Malate synthase, EC 2.3.3.9
   Acetyl-CoA + Glyoxylate + H2O -> CoA + H+ + L-Malate  (cytosol)
   Genes: WP_017726337.1 or WP_051045225.1

3. Malic enzyme (NADP), EC 1.1.1.40
   L-Malate + NADP+ -> CO2 + NADPH + Pyruvate  (cytosol)
   Genes: WP_017726600.1

4. Inorganic diphosphatase, EC 3.6.1.1
   H2O + Diphosphate -> H+ + 2 Phosphate  (cytosol)
   Genes: WP_017726591.1 or WP_017727789.1 or WP_017728353.1

5. Inorganic triphosphatase, EC 3.6.1.25
   H2O + Inorganic triphosphate -> H+ + Phosphate + Diphosphate  (cytosol)
   Genes: WP_017728353.1

6. Phosphoenolpyruvate carboxykinase, EC 4.1.1.49
   ATP + Oxaloacetate -> ADP + CO2 + Phosphoenolpyruvate  (cytosol)
   Genes: WP_017726499.1